Organism: Sulfolobus acidocaldarius DSM 639. Proteins placed by automatic annotation (unreviewed entries).

Sub-pathway: L-isoleucine from 2-oxobutanoate
Step 1 of 4: acetolactate synthase (EC 2.2.1.6). Genes: Saci_1561 (Q4J8K7)
  2 pyruvate + H(+) = (2S)-2-acetolactate + CO2 [RHEA:25249]

Pathway: L-isoleucine biosynthesis (amino-acid biosynthesis) in Sulfolobus acidocaldarius DSM 639.
